Organism: Agarilytica rhodophyticola 017, genome GCF_002157225.2 (Gammaproteobacteria); 7 of 8 orthologous groups of one pathway present.

- CysN, Sulfate adenylyltransferase large subunit (COG2895; EC 2.7.7.4): BVC89_RS11860 (WP_086931389.1, 479 aa)
- CysC, Adenylylsulfate kinase (COG0529; EC 2.7.1.25): BVC89_RS30615 (WP_281260973.1, 470 aa)
- CysH, Phosphoadenylyl sulfate (PAPS) reductase (COG0175; EC 1.8.4.8): BVC89_RS11660 (WP_086931355.1, 241 aa), BVC89_RS11855 (WP_086931388.1, 303 aa), BVC89_RS16350 (WP_086932223.1, 262 aa)
- CysJ, Sulfite reductase alpha subunit (flavoprotein) (COG0369; EC 1.8.1.2): BVC89_RS15045 (WP_086931981.1, 159 aa), BVC89_RS20280 (WP_086932948.1, 146 aa)
- CysI, Sulfite reductase beta subunit (hemoprotein) (COG0155; EC 1.8.1.2): BVC89_RS14150 (WP_086931813.1, 554 aa)
- CysE, Serine acetyltransferase (COG1045; EC 2.3.1.30): BVC89_RS06385 (WP_086930385.1, 280 aa), BVC89_RS20670 (WP_216825020.1, 187 aa)
- CysK, Cysteine synthase (COG0031; EC 2.5.1.47): BVC89_RS11700 (WP_086931362.1, 306 aa), BVC89_RS18805 (WP_086932672.1, 296 aa)
Not found in this genome: MET3 (COG2046)

Pathway or system: Cysteine biosynthesis.
